Organism: Maribacter aquivivus. Proteins placed by automatic annotation (unreviewed entries).

Sub-pathway: phenylpyruvate from prephenate
Step 1 of 1: prephenate dehydratase (EC 4.2.1.51). Genes: SAMN04488007_3736 (A0A1M6UY43)
  prephenate + H(+) = 3-phenylpyruvate + CO2 + H2O [RHEA:21648]

Pathway: L-phenylalanine biosynthesis (amino-acid biosynthesis) in Maribacter aquivivus.
